Mureine biosynthesis in Marisediminicola antarctica ZS314

Genome GCF_009930795.1 (Actinomycetota); 11 of 11 orthologous groups present.

- MurA, UDP-N-acetylglucosamine enolpyruvyl transferase (COG0766; EC 2.5.1.7): BHD05_RS14835 (WP_161887114.1, 455 aa)
  phosphoenolpyruvate + UDP-N-acetyl-alpha-D-glucosamine = UDP-N-acetyl-3-O-(1-carboxyvinyl)-alpha-D-glucosamine + phosphate
- MurB, UDP-N-acetylmuramate dehydrogenase (COG0812; 1.3.1.98): BHD05_RS00755 (WP_161884741.1, 343 aa)
  UDP-N-acetyl-alpha-D-muramate + NADP(+) = UDP-N-acetyl-3-O-(1-carboxyvinyl)-alpha-D-glucosamine + NADPH + H(+)
- MurC, UDP-N-acetylmuramate-alanine ligase (COG0773; EC 6.3.2.8): BHD05_RS11630 (WP_161887506.1, 463 aa)
  UDP-N-acetyl-alpha-D-muramate + L-alanine + ATP = UDP-N-acetyl-alpha-D-muramoyl-L-alanine + ADP + phosphate + H(+)
- MurD, UDP-N-acetylmuramoylalanine-D-glutamate ligase (COG0771; EC 6.3.2.9): BHD05_RS11645 (WP_161886581.1, 505 aa)
  UDP-N-acetyl-alpha-D-muramoyl-L-alanine + D-glutamate + ATP = UDP-N-acetyl-alpha-D-muramoyl-L-alanyl-D-glutamate + ADP + phosphate + H(+)
- MurE, UDP-N-acetylmuramyl tripeptide synthase (COG0769; EC 6.3.2.13): BHD05_RS11660 (WP_236966518.1, 513 aa)
  UDP-N-acetyl-alpha-D-muramoyl-L-alanyl-D-glutamate + meso-2,6-diaminopimelate + ATP = UDP-N-acetyl-alpha-D-muramoyl-L-alanyl-gamma-D-glutamyl-meso-2,6-diaminopimelate + ADP + phosphate + H(+)
- MurF, UDP-N-acetylmuramyl pentapeptide synthase (COG0770; EC 6.3.2.10): BHD05_RS11655 (WP_161886583.1, 468 aa)
  UDP-N-acetyl-alpha-D-muramoyl-L-alanyl-gamma-D-glutamyl-L-lysine + D-alanyl-D-alanine + ATP = UDP-N-acetyl-alpha-D-muramoyl-L-alanyl-gamma-D-glutamyl-L-lysyl-D-alanyl-D-alanine + ADP + phosphate + H(+)
- Rfe, UDP-N-acetylmuramyl pentapeptide phosphotransferase/UDP-N-acetylglucosamine-1-phosphate transferase (COG0472; EC 2.7.8.13): BHD05_RS03275 (WP_236966627.1, 629 aa), BHD05_RS08365 (WP_161887438.1, 423 aa), BHD05_RS11650 (WP_161886582.1, 368 aa)
  UDP-N-acetyl-alpha-D-muramoyl-L-alanyl-gamma-D-glutamyl-L-lysyl-D-alanyl-D-alanine + di-trans,octa-cis-undecaprenyl phosphate = Mur2Ac(oyl-L-Ala-gamma-D-Glu-L-Lys-D-Ala-D-Ala)-di-trans,octa-cis-undecaprenyl diphosphate + UMP
- MurG, UDP-N-acetylglucosamine:LPS N-acetylglucosamine transferase (COG0707; EC 2.4.1.227): BHD05_RS11635 (WP_161886579.1, 360 aa)
  Mur2Ac(oyl-L-Ala-gamma-D-Glu-L-Lys-D-Ala-D-Ala)-di-trans,octa-cis-undecaprenyl diphosphate + UDP-N-acetyl-alpha-D-glucosamine = beta-D-GlcNAc-(1->4)-Mur2Ac(oyl-L-Ala-gamma-D-Glu-L-Lys-D-Ala-D-Ala)-di-trans,octa-cis-undecaprenyl diphosphate + UDP + H(+)
- MurI, Glutamate racemase (COG0796; EC 5.1.1.3): BHD05_RS07375 (WP_161885859.1, 279 aa)
  L-glutamate = D-glutamate
- DdlA, D-alanine-D-alanine ligase (COG1181; EC 6.3.2.4): BHD05_RS01970 (WP_161884930.1, 320 aa), BHD05_RS14820 (WP_161887112.1, 369 aa)
  2 D-alanine + ATP = D-alanyl-D-alanine + ADP + phosphate + H(+)
- Alr, Alanine racemase (COG0787; EC 5.1.1.1): BHD05_RS04865 (WP_202614294.1, 371 aa), BHD05_RS10060 (WP_161886312.1, 169 aa), BHD05_RS10065 (WP_161886313.1, 356 aa)
  L-alanine = D-alanine
